Ammonia assimilation cycle

Organism: Populus trichocarpa
Source: Plant Reactome R-PTI-1119443; GO: ammonia assimilation cycle (GO:0019676)

Inferred computationally, by protein orthology, from the curated rice pathway; names of forms and residue numbers follow that pathway's proteins.

Part of: Inorganic nutrients metabolism

Steps, following the curated links (steps without a link are placed after those that make their inputs):

(1) Formation of L-Gln from L-Glu in plastid
Equation: ATP + L-Glu + NH3 -> ADP + L-Gln + Pi
Compartment: plastid stroma
Catalyst: Homologues of glutamate-ammonia ligase, glutamine synthetase activity (EC 6.3.1.2)
Where:
  L-Glu = L-glutamate(1-)
  L-Gln = L-glutamine zwitterion
  Homologues of glutamate-ammonia ligase = any of LOC7469108, LOC7475932
Next: step 2, step 3

(2) Conversion of L-Gln to L-Glu catalyzed by NADH-GOGAT
Equation: NADH + H+ + 2OG + L-Gln -> NAD+ + L-Glu
Compartment: plastid stroma
Catalyst: Homologues of glutamate synthase (NADH) [chloroplast stroma], glutamate synthase (NADH) activity (EC 1.4.1.14)
Where:
  2OG = 2-oxoglutarate(2-)
  Homologues of glutamate synthase (NADH) = any of LOC7453835, LOC18103637

(3) Conversion of L-Gln to L-Glu catalyzed by Fd-GOGAT
Equation: 2OG + a reduced ferredoxin + L-Gln -> an oxidized ferredoxin + L-Glu
Compartment: plastid stroma
Catalyst: Homologues of glutamate synthase (ferredoxin) [chloroplast stroma], glutamate synthase (ferredoxin) activity (EC 1.4.7.1)
Where:
  Homologues of glutamate synthase (ferredoxin) = any of LOC7495696, LOC7458925

(4) Formation of L-Gln from L-Glu in cytosol
Equation: NH3 + ATP + L-Glu -> ADP + L-Gln + Pi
Compartment: cytosol
Catalyst: Homologues of glutamate-ammonia ligase, glutamine synthetase activity (EC 6.3.1.2)
Leads on, in another pathway, to: L-glutamine+2-oxaloglutarate+ 2 reduced ferredoxins->2 L-glutamate+2 oxidized ferredoxins (in Glutamate biosynthesis V); glutamate synthesis (NADH dependent) plastidic (in Glutamate biosynthesis IV)

Members (12): LOC18103637, LOC18105568, LOC18106624, LOC18109315, LOC7453835, LOC7458925, LOC7469108, LOC7475932, LOC7485167, LOC7486383, LOC7493567, LOC7495696